722731.3 (emmamglass/ProbioticsAndWomensHealth): Porphyrin and chlorophyll metabolism
Organism: Mycobacterium shigaense
50 reactions and 61 genes.
The model file names no subsystems; reactions are grouped by the subsystem or pathway that their identifiers have in BiGG, VMH, KEGG or MetaCyc, so a group may be only a fragment of its pathway.
Identifiers like bpsa:BBU_1201 are KEGG genes, often of other species, which seem to stand in for this genome's matching genes.

1. CobT (rxn38087_c), EC 2.4.2.21
   Dimethylbenzimidazole + Nicotinate ribonucleotide ⇌ alpha-Ribazole 5'-phosphate + H+ + Niacin  (cytosol)
   Genes: bpsa:BBU_1201 or mshg:MSG_03101

2. alpha-ribazole 5-phosphate phosphatase (rxn03150_c), EC 3.1.3.73
   H2O + alpha-Ribazole 5'-phosphate → alpha-Ribazole + Phosphate  (cytosol)
   Genes: mshg:MSG_03133 or mvz:myaer102_25750 or mid:MIP_07095 or rpx:Rpdx1_1145

3. Cobs (rxn19322_c), EC 2.7.8.26
   alpha-Ribazole + Adenosylcobinamide-GDP ⇌ Calomide + H+ + GMP  (cytosol)
   Genes: mshg:MSG_03102

4. Atp:Cob(I)Alamin Co-Beta-Adenosyltransferase (rxn08194_c), EC 2.5.1.17
   Cbl + ATP ⇌ Calomide + Triphosphate  (cytosol)
   Genes: mshg:MSG_03662 or mshg:MSG_01718

5. ATP:cobinamide Cobeta-adenosyltransferase (rxn05029_c), EC 2.5.1.17
   Cobinamide + ATP ⇌ Triphosphate + Adenosyl cobinamide  (cytosol)
   Genes: mshg:MSG_03662 or mshg:MSG_01718

6. ATP:cob(I)yrinic acid-a,c-diamide Cobeta-adenosyltransferase (rxn03535_c), EC 2.5.1.17
   Cob(I)yrinate diamide + ATP ⇌ Adenosyl cobyrinate diamide + Triphosphate  (cytosol)
   Genes: mshg:MSG_03662 or mshg:MSG_01718

7. adenosylcobyric acid synthase (glutamine-hydrolysing) (rxn03540_c), EC 6.3.5.10
   Adenosyl cobyrinate diamide + 4 H2O + 4 ATP + 4 L-Glutamine ⇌ Adenosylcobyric acid + 4 ADP + 4 Phosphate + 4 L-Glutamate + 4 H+  (cytosol)
   Genes: gem:GM21_3605 or mshg:MSG_01707

8. Cobyrinate:L-Glutamine Amido-Ligase (Adp-Forming) (rxn06979_c), EC 6.3.5.11
   Cobyrinate + 2 H2O + 2 ATP + 2 L-Glutamine ⇌ Cob(II)yrinate diamide + 2 ADP + 2 Phosphate + 2 L-Glutamate + 2 H+  (cytosol)
   Genes: mshg:MSG_01719

9. rxn06887 (rxn06887_c), EC 6.3.5.9
   Hydrogenobyrinate + 2 H2O + 2 ATP + 2 L-Glutamine ⇌ Hydrogenobyrinate diamide + 2 ADP + 2 Phosphate + 2 L-Glutamate + 2 H+  (cytosol)
   Genes: mshg:MSG_01719

10. Hydrogenobyrinic-Acid-A,C-Diamide:Cobalt Cobalt-Ligase (Adp-Forming) (rxn10476_c), EC 6.6.1.2
   H2O + ATP + Co2+ + Hydrogenobyrinate diamide ⇌ ADP + Phosphate + 5 H+ + Cob(II)yrinate diamide  (cytosol)
   Genes: mshg:MSG_02942

11. Adenosylcobinamide-Phosphate Synthase (rxn24142_c), EC 6.3.1.10
   (R)-1-Aminopropan-2-yl phosphate + ATP + Adenosylcobyric acid ⇌ ADP + Phosphate + H+ + Adenosyl cobinamide phosphate  (cytosol)
   Genes: mshg:MSG_03141

12. rxn04413 (rxn04413_c), EC 2.7.1.156
   Adenosyl cobinamide + GTP ⇌ Adenosyl cobinamide phosphate + GDP + H+  (cytosol)
   Genes: mshg:MSG_03100

13. Adenosyl cobinamide phosphate guanyltransferase (rxn03537_c), EC 2.7.7.62
   GTP + Adenosyl cobinamide phosphate ⇌ Adenosylcobinamide-GDP + PPi  (cytosol)
   Genes: mshg:MSG_03100

14. Adenosyl cobinamide kinase (rxn03536_c), EC 2.7.1.156
   Adenosyl cobinamide + ATP ⇌ Adenosyl cobinamide phosphate + ADP + H+  (cytosol)
   Genes: mshg:MSG_03100

15. adenosylcobyric acid:(R)-1-aminopropan-2-ol ligase (ADP-forming) (rxn05054_c), EC 6.3.1.10
   1-Aminopropan-2-ol + ATP + Adenosylcobyric acid ⇌ ADP + Phosphate + H+ + Adenosyl cobinamide  (cytosol)
   Genes: mshg:MSG_03141

16. S-Adenosyl-L-Methionine:Cobalt-Precorrin-5B (C1)-Methyltransferase (rxn07587_c), EC 2.1.1.195
   Cobalt-precorrin 5B + S-Adenosyl-L-methionine ⇌ Cobalt-precorrin 6 + S-Adenosyl-homocysteine + H+  (cytosol)
   Genes: pth:PTH_0951 or fpra:CG447_11805

17. Precorrin 5 <=> Precorrin 6X (rxn03534_c), EC 2.1.1.152
   Precorrin 5 + H2O + S-Adenosyl-L-methionine ⇌ Acetate + Precorrin 6A + S-Adenosyl-homocysteine + 2 H+  (cytosol)
   Genes: mbry:B1812_16085 or mshg:MSG_04097

18. Uroporphyrinogen Methyltransferase (rxn35413_c), EC 2.1.1.107
   2 S-Adenosyl-L-methionine + UroporphyrinogenIII ⇌ Precorrin 2 + 2 S-Adenosyl-homocysteine + H+  (cytosol)
   Genes: mshg:MSG_00731 or xce:Xcel_1626 or acii:C4901_06900 or mshg:MSG_01720

19. Magnesium Protoporphyrin Ix Methyltransferase (rxn38512_c), EC 2.1.1.11
   Mg-protoporphyrin IX + S-Adenosyl-L-methionine + H+ ⇌ Mg-Protoporphyrin IX 13-monomethyl ester + S-Adenosyl-homocysteine  (cytosol)
   Genes: cts:Ctha_1284 or rce:RC1_2111

20. S-Adenosyl-L-Methionine:1-Precorrin-6Y C5,15-Methyltransferase (C-12-Decarboxylating) (rxn03491_c), EC 2.1.1.132
   Precorrin 6B + 2 S-Adenosyl-L-methionine ⇌ Precorrin 8 + CO2 + 2 S-Adenosyl-homocysteine + 2 H+  (cytosol)
   Genes: mshg:MSG_02954 or tkm:TK90_0806

21. S-adenosyl-L-methionine:precorrin-4 C11 methyltransferase (rxn03514_c), EC 2.1.1.133
   Precorrin 4 + S-Adenosyl-L-methionine ⇌ Precorrin 5 + S-Adenosyl-homocysteine + H+  (cytosol)
   Genes: mshg:MSG_02953

22. Precorrin-4 C11-Methyltransferase (rxn30072_c), EC 2.1.1.133
   Cobalt-precorrin 4 + S-Adenosyl-L-methionine ⇌ Cobalt-precorrin 5 + S-Adenosyl-homocysteine  (cytosol)
   Genes: mshg:MSG_02953

23. S-Adenosyl-L-methionine:precorrin-3B C17-methyltransferase (rxn03513_c), EC 2.1.1.131
   Precorrin 3B + S-Adenosyl-L-methionine ⇌ Precorrin 4 + S-Adenosyl-homocysteine + 2 H+  (cytosol)
   Genes: mshg:MSG_02948

24. precorrin-3B C17-methyltransferase (rxn04047_c), EC 2.1.1.131
   Cobalt-precorrin 3 + S-Adenosyl-L-methionine ⇌ Cobalt-precorrin 4 + S-Adenosyl-homocysteine + H+  (cytosol)
   Genes: mshg:MSG_02948

25. S-Adenosyl-L-methionine:precorrin-4 C20-methyltransferase (rxn02775_c), EC 2.1.1.130
   S-Adenosyl-L-methionine + Precorrin 2 ⇌ Precorrin 3A + S-Adenosyl-homocysteine + H+  (cytosol)
   Genes: mshg:MSG_02948

26. S-adenosyl-L-methionine:cobalt-factor-II C20-methyltransferase (rxn14270_c), EC 2.1.1.151
   S-Adenosyl-L-methionine + Cobalt-precorrin 2 ⇌ Cobalt-factor III + S-Adenosyl-homocysteine + H+  (cytosol)
   Genes: mshg:MSG_02948

27. precorrin-3A,NADH:oxygen oxidoreductase (20-hydroxylating) (rxn03532_c), EC 1.14.13.83
   Precorrin 3A + NADH + O2 + 2 H+ ⇌ Precorrin 3B + H2O + NAD  (cytosol)
   Genes: mshg:MSG_02946

28. Precorrin 8X 11,12-methylmutase (rxn03512_c), EC 5.4.1.2, 5.4.99.61
   Precorrin 8 + 3 H+ ⇌ Hydrogenobyrinate  (cytosol)
   Genes: mshg:MSG_02947 or oac:Oscil6304_2048

29. S-Adenosyl-L-methionine:uroporphyrin-III C-methyltransferase (rxn02774_c), EC 1.3.1.76
   NAD + Precorrin 2 ⇌ NADH + 2 H+ + Sirohydrochlorin  (cytosol)
   Genes: xce:Xcel_1626 or acii:C4901_06900 or mshg:MSG_01720

30. Anaerobic Cobalt Chelatase (rxn37661_c), EC 4.99.1.3
   Co2+ + Sirohydrochlorin ⇌ Cobalt-precorrin 2 + 2 H+  (cytosol)
   Genes: snz:DC008_07510 or kal:KALB_1452

31. Sirohydrochlorin Ferrochelatase (rxn28987_c), EC 4.99.1.4
   Sirohydrochlorin + Fe2+ ⇌ Siroheme + 2 H+  (cytosol)
   Genes: xce:Xcel_1626 or acii:C4901_06900 or mshg:MSG_01720

32. precorrin-6Y:NADP+ oxidoreductase (rxn03492_c), EC 1.3.1.54
   Precorrin 6B + NADP ⇌ Precorrin 6A + NADPH + H+  (cytosol)
   Genes: mshg:MSG_02952

33. precorrin-6A reductase (rxn04050_c), EC 1.3.1.54
   NADPH + 2 H+ + Cobalt-precorrin 6 ⇌ Cobalt-precorrin 6B + NADP  (cytosol)
   Genes: mshg:MSG_02952

34. RXN-5285 (rxn28309_c), EC 1.3.1.33
   Divinylprotochlorophyllide + NADPH + H+ ⇌ Divinyl chlorophyllide a + NADP  (cytosol)
   Genes: cgc:Cyagr_2400 or sync:CB0101_07640

35. 4VCR (rxn28310_c), EC 1.3.1.75
   NADP + Chlorophyllide ⇌ NADPH + H+ + Divinyl chlorophyllide a  (cytosol)
   Genes: cpb:Cphamn1_1379

36. Chlorophyllide-a:NADP+ 7,8-oxidoreductase (rxn02716_c), EC 1.3.1.33
   Chlorophyllide + NADP ⇌ Protochlorophyllide + NADPH + H+  (cytosol)
   Genes: cgc:Cyagr_2400 or sync:CB0101_07640

37. chlorophyllide-a:NADP+ oxidoreductase (rxn04705_c), EC 1.3.1.75
   NADPH + H+ + Divinylprotochlorophyllide ⇌ NADP + Protochlorophyllide  (cytosol)
   Genes: cpb:Cphamn1_1379

38. Ferroxidase, Iron Ii:Oxygen Oxidoreductase (rxn31826_c), EC 1.16.3.1
   4 Fe2+ + O2 + 4 H+ ⇌ 4 fe3 + 2 H2O  (cytosol)
   Genes: mshg:MSG_02661 or mshg:MSG_04675 or dgi:Desgi_3717 or mshg:MSG_04308

39. RXN-10642 (rxn35415_c), EC 4.1.1.37
   UroporphyrinogenI + 4 H+ → CoproporphyrinogenI + 4 CO2  (cytosol)
   Genes: mshg:MSG_01850

40. (S)-4-Amino-5-oxopentanoate 4,5-aminomutase (rxn38136_c), EC 5.4.3.8
   L-Glutamate1-semialdehyde ⇌ 5-Aminolevulinate  (cytosol)
   Genes: mshg:MSG_04342 or nah:F5544_08375 or kal:KALB_8419 or mshg:MSG_00747

41. 5-Aminolevulinate hydro-lyase(adding 5-aminolevulinate and (rxn28081_c), EC 4.2.1.24
   2 5-Aminolevulinate → Porphobilinogen + 2 H2O + H+  (cytosol)
   Genes: mshg:MSG_00732

42. (4-[2-carboxyethyl]-3-[carboxymethyl]pyrrol-2-yl)methyltransferase (hydrolysing) (rxn30743_c), EC 2.5.1.61, 4.3.1.8
   H2O + 4 Porphobilinogen → 4 NH3 + Hydroxymethylbilane  (cytosol)
   Genes: mshg:MSG_00730

43. Hydroxymethylbilane hydro-lyase(cyclizing) (rxn31104_c), EC 4.2.1.75
   Hydroxymethylbilane ⇌ UroporphyrinogenIII + H2O  (cytosol)
   Genes: mshg:MSG_00731 or mshg:MSG_00459 or ial:IALB_0540

44. Uroporphyrinogen Iii Decarboxylase (rxn27432_c), EC 4.1.1.37
   4 H+ + UroporphyrinogenIII → 4 CO2 + CoproporphyrinogenIII  (cytosol)
   Genes: mshg:MSG_01850

45. Coproporphyrinogen-Iii:S-Adenosyl-L-Methionine Oxidoreductase(Decarboxylating) (rxn32318_c), EC 1.3.98.3, 1.3.99.22
   CoproporphyrinogenIII + 2 S-Adenosyl-L-methionine ⇌ ProtoporphyrinogenIX + 2 5'-Deoxyadenosine + 2 CO2 + 2 L-Methionine  (cytosol)
   Genes: tro:trd_1436

46. Protoporphyrinogen Oxidase (Ppox) (rxn31241_c), EC 1.3.3.4
   3 O2 + 2 ProtoporphyrinogenIX ⇌ 6 H2O + 2 Protoporphyrin  (cytosol)
   Genes: mshg:MSG_01851

47. Magnesium-protoporphyrin IX chelatase (rxn38539_c), EC 6.6.1.1
   Mg + Protoporphyrin + H2O + ATP ⇌ ADP + Phosphate + 3 H+ + Mg-protoporphyrin IX  (cytosol)
   Genes: mka:MK0192 or mtuh:I917_06755 or mshg:MSG_04078 or rcp:RCAP_rcc00677 or mshg:MSG_01717

48. FCLT (rxn30378_c), EC 4.99.1.1
   Protoporphyrin + Fe2+ ⇌ Heme + 2 H+  (cytosol)
   Genes: pra:PALO_09020 or mshg:MSG_02158

49. Heme O Biosynthesis (rxn38143_c), EC 2.5.1.-
   Heme + H2O + Farnesyldiphosphate ⇌ hemeO + PPi + H+  (cytosol)
   Genes: mshg:MSG_02124

50. precorrin-8X methylmutase (rxn04052_c), EC 5.4.1.2, 5.4.99.60
   Cobalt-precorrin 8 ⇌ H+ + Cobyrinate  (cytosol)
   Genes: mshg:MSG_02947 or oac:Oscil6304_2048

Genes: mbry:B1812_16085, mshg:MSG_04097, mshg:MSG_00731, mshg:MSG_00459, ial:IALB_0540, xce:Xcel_1626, acii:C4901_06900, mshg:MSG_01720, mshg:MSG_01719, bpsa:BBU_1201, mshg:MSG_03101, mshg:MSG_03133, mvz:myaer102_25750, mid:MIP_07095, rpx:Rpdx1_1145, mshg:MSG_03100, cts:Ctha_1284, rce:RC1_2111, mka:MK0192, mtuh:I917_06755, mshg:MSG_04078, rcp:RCAP_rcc00677, mshg:MSG_01717, pth:PTH_0951, fpra:CG447_11805, cgc:Cyagr_2400, sync:CB0101_07640, mshg:MSG_02661, mshg:MSG_04675, dgi:Desgi_3717, mshg:MSG_04308, tro:trd_1436, mshg:MSG_01850, mshg:MSG_02124, snz:DC008_07510, kal:KALB_1452, mshg:MSG_04342, nah:F5544_08375, kal:KALB_8419, mshg:MSG_00747, mshg:MSG_00732, pra:PALO_09020, mshg:MSG_02158, gem:GM21_3605, mshg:MSG_01707, cpb:Cphamn1_1379, mshg:MSG_03102, mshg:MSG_00730, mshg:MSG_01851, mshg:MSG_02952, mshg:MSG_03662, mshg:MSG_01718, mshg:MSG_02947, oac:Oscil6304_2048, mshg:MSG_02954, tkm:TK90_0806, mshg:MSG_02953, mshg:MSG_03141, mshg:MSG_02946, mshg:MSG_02942, mshg:MSG_02948